Urate degradation in Orbus hercynius

Class: Purine metabolism. Proteins placed by automatic annotation (unreviewed entries).

Sub-pathway: (S)-allantoin from urate
Step 3 of 3: 2-oxo-4-hydroxy-4-carboxy-5-ureidoimidazoline decarboxylase (EC 4.1.1.97). Genes: DES39_2022 (A0A495RC09), DES39_0637 (A0A495RJD3)
  5-hydroxy-2-oxo-4-ureido-2,5-dihydro-1H-imidazole-5-carboxylate + H(+) = (S)-allantoin + CO2 [RHEA:26301]
